L-histidine biosynthesis in Streptococcus intermedius B196

Class: Amino-acid biosynthesis. Proteins placed by automatic annotation (unreviewed entries).

Sub-pathway: L-histidine from 5-phospho-alpha-D-ribose 1-diphosphate
Step 8 of 9: histidinol-phosphatase (EC 3.1.3.15). Genes: SIR_0283 (T1ZDY7)
  L-histidinol phosphate + H2O = L-histidinol + phosphate [RHEA:14465]
